# Solute transport > carrier-mediated transport > MFS superfamily > ATP:ADP antiporter (NTT)

Organism: Brassica napus
Source: MapMan bin assignment (PLAZA 5.0)

Genes assigned to this bin (8):
A06p11560, A07p26610, A07p45340, A08p31550, C05p13710, C06p29080, C06p54190, C08p17230

Identifier: 24.2.2.14
Parent bin: Solute transport > carrier-mediated transport > MFS superfamily
